Organism: Solanum lycopersicum
Source: MapMan bin assignment (MapMan store resource 539)

Genes assigned to this bin (1):
- LOC101263644 (DNA polymerase kappa)

MapMan bin: DNA damage response > DNA repair polymerase activities > DNA polymerase kappa (POLK)
Identifier: 14.2.3
Parent bin: DNA damage response > DNA repair polymerase activities
